Organism: Digitaria exilis
Source: MapMan bin assignment (PLAZA 5.0)

Genes assigned to this bin (2):
- Dexi9A01G0031140
- Dexi9B01G0030010

MapMan bin: Carbohydrate metabolism > trehalose metabolism > trehalase
Identifier: 3.3.3
Parent bin: Carbohydrate metabolism > trehalose metabolism
